Pathway: alpha-Linolenic acid metabolism - Corynebacterium flavescens
KEGG pathway cfc00592
Organism: Corynebacterium flavescens (Prokaryotes > Bacteria > Actinomycetota > Corynebacterium)
The steps and any description are KEGG's general ones. This genome's genes are matched to them by orthology.
Class: Metabolism > Lipid metabolism

[Reactions]
OPC8-CoA => trans-2-Enoyl-OPC8-CoA. OPC8-CoA + FAD <=> trans-2-Enoyl-OPC8-CoA + FADH2 (R07888, EC 1.3.3.6). Catalysed by acyl-CoA oxidase: CFLV_10750.
OPC6-CoA => trans-2-Enoyl-OPC6-CoA. OPC6-CoA + FAD <=> trans-2-Enoyl-OPC6-CoA + FADH2 (R07892, EC 1.3.3.6). Catalysed by acyl-CoA oxidase: CFLV_10750.
OPC4-CoA => trans-2-Enoyl-OPC4-CoA. OPC4-CoA + FAD <=> trans-2-Enoyl-OPC4-CoA + FADH2 (R07896, EC 1.3.3.6). Catalysed by acyl-CoA oxidase: CFLV_10750.

[Compounds on the reference map, across all species]
Phosphatidylcholine; (9S,13S,15Z)-12-Oxophyto-10,15-dienoate; (9Z,15Z)-(13S)-12,13-Epoxyoctadeca-9,11,15-trienoic acid; (9S,13S,15Z)-12-Oxo-10,11-dihydrophyto-15-enoate; 13(S)-HPOT; (9Z,12Z,15Z)-Octadecatrienoic acid; (-)-Jasmonic acid; 3-Hexenol; Methyl jasmonate; Stearidonic acid; Traumatic acid; Traumatin; 3-Hexenal; 12-Oxo-9(Z)-dodecenoic acid; 13(S)-HOT; (+)-7-Isojasmonic acid; (+)-7-Isomethyljasmonate; Etherolenic acid; Colnelenic acid; 9(S)-HPOT; 9-Oxononanoic acid; 3,6-Nonadienal; 9,10-EOT; 10-OPDA; 9(S)-HOT; OPC8-CoA; trans-2-Enoyl-OPC8-CoA; 3-Oxo-OPC8-CoA; OPC6-CoA; trans-2-Enoyl-OPC6-CoA; 3-Oxo-OPC6-CoA; OPC4-CoA; trans-2-Enoyl-OPC4-CoA; 3-Oxo-OPC4-CoA; (+)-7-Isojasmonic acid CoA; 2(R)-HPOT; 2(R)-HOT; Heptadecatrienal; Norlinolenic acid; Volicitin; 17-Hydroxylinolenic acid; (3Z)-Hex-3-en-1-yl acetate; 9-Hydroxy-12-oxo-10(E),15(Z)-octadecadienoic acid; 9-Hydroxy-12-oxo-15(Z)-octadecenoic acid
